Arginine and proline metabolism in Granulicella tundricola MP5ACTX9
Subsystem of EMBL GEMs Granulicella tundricola MP5ACTX9, a genome-scale metabolic model of Granulicella tundricola MP5ACTX9. It holds 30 reactions and 26 genes.
The model file names no subsystems; reactions are grouped by the subsystem or pathway that their identifiers have in BiGG, VMH, KEGG or MetaCyc, so a group may be only a fragment of its pathway.

1. Acetylornithine deacetylase, EC 3.5.1.16
   N2-Acetyl-L-ornithine + H2O → Acetate + Ornithine  (cytosol)
   Genes: WP_013580566.1

2. Ornithine carbamoyltransferase, EC 2.1.3.3
   Carbamoyl phosphate + Ornithine ⇌ L-Citrulline + H+ + Phosphate  (cytosol)
   Genes: WP_013580267.1

3. Argininosuccinate synthase, EC 6.3.4.5
   L-Aspartate + ATP + L-Citrulline → AMP + N(omega)-(L-Arginino)succinate + H+ + Diphosphate  (cytosol)
   Genes: WP_013580268.1 or WP_013580269.1

4. Argininosuccinate lyase, EC 4.3.2.1
   N(omega)-(L-Arginino)succinate ⇌ L-Arginine + Fumarate  (cytosol)
   Genes: WP_013580268.1 or WP_013580269.1

5. Arginine decarboxylase, EC 4.1.1.19
   L-Arginine + H+ → Agmatine + CO2  (cytosol)
   Genes: WP_013581383.1

6. Ornithine transaminase, EC 2.6.1.13
   2-Oxoglutarate + Ornithine → L-Glutamate + L-Glutamate 5-semialdehyde  (cytosol)
   Genes: WP_013580266.1 or WP_013581718.1

7. L-glutamate 5-semialdehyde dehydratase (spontaneous)
   L-Glutamate 5-semialdehyde → 1-Pyrroline-5-carboxylate + H+ + H2O  (cytosol)
   Genes: none (spontaneous)

8. 1-pyrroline-5-carboxylate dehydrogenase, EC 1.5.1.12
   1-Pyrroline-5-carboxylate + 2 H2O + NAD+ → L-Glutamate + H+ + NADH  (cytosol)
   Genes: WP_013579571.1

9. N-acetylglutamate synthase, EC 2.3.1.1
   Acetyl-CoA + L-Glutamate → N-Acetyl-L-glutamate + CoA + H+  (cytosol)
   Genes: WP_013579733.1 or WP_013580270.1

10. Acetylglutamate kinase, EC 2.7.2.8
   N-Acetyl-L-glutamate + ATP → N-Acetyl-L-glutamyl 5-phosphate + ADP  (cytosol)
   Genes: WP_013580265.1

11. N-acetyl-g-glutamyl-phosphate reductase, EC 1.2.1.38
   N-Acetyl-L-glutamate 5-semialdehyde + NADP+ + Phosphate ⇌ N-Acetyl-L-glutamyl 5-phosphate + H+ + NADPH  (cytosol)
   Genes: WP_013580264.1

12. Acetylornithine transaminase, EC 2.6.1.11
   N2-Acetyl-L-ornithine + 2-Oxoglutarate ⇌ N-Acetyl-L-glutamate 5-semialdehyde + L-Glutamate  (cytosol)
   Genes: WP_013580266.1

13. N-acetylornithine deacetylase
   N-Acetyl-L-glutamate 5-semialdehyde + H2O → Acetate + L-Glutamate 5-semialdehyde  (cytosol)
   Genes: WP_013580566.1

14. 2-keto-4-methylthiobutyrate transamination, EC 2.6.1.5, 2.6.1.57
   L-Glutamate + 2-keto-4-methylthiobutyrate → 2-Oxoglutarate + L-Methionine  (cytosol)
   Genes: WP_013580160.1

15. 4-aminobutyrate transaminase, EC 2.6.1.19
   4-Aminobutanoate + 2-Oxoglutarate → L-Glutamate + Succinic semialdehyde  (cytosol)
   Genes: WP_013578660.1 or WP_013581888.1

16. Succinate-semialdehyde dehydrogenase (NAD), EC 1.2.1.24
   H2O + NAD+ + Succinic semialdehyde → 2 H+ + NADH + Succinate  (cytosol)
   Genes: WP_013573091.1 or (WP_013581214.1 and WP_083808380.1)

17. Succinate-semialdehyde dehydrogenase (NADP), EC 1.2.1.79
   H2O + NADP+ + Succinic semialdehyde → 2 H+ + NADPH + Succinate  (cytosol)
   Genes: WP_013573091.1 or WP_013581214.1 or WP_083808380.1 or (WP_013581214.1 and WP_083808380.1)

18. Putrescine Transaminase, EC 2.6.1.82
   2-Oxoglutarate + Putrescine → 4-Aminobutanal + L-Glutamate  (cytosol)

19. Pyrroline-5-carboxylate reductase, EC 1.5.1.2
   1-Pyrroline-5-carboxylate + 2 H+ + NADPH → NADP+ + L-Proline  (cytosol)
   Genes: WP_013580142.1 or WP_013581542.1

20. Proline dehydrogenase, EC 1.5.99.8
   FAD + L-Proline → 1-Pyrroline-5-carboxylate + FADH2 + H+  (cytosol)
   Genes: WP_013580926.1

21. Pyrroline-5-carboxylate reductase(nadh), EC 1.5.99.8
   1-Pyrroline-5-carboxylate + 2 H+ + NADH → NAD+ + L-Proline  (cytosol)
   Genes: WP_013580142.1

22. Adenosylmethionine decarboxylase, EC 4.1.1.50
   S-Adenosyl-L-methionine + H+ → S-Adenosylmethioninamine + CO2  (cytosol)

23. Spermidine synthase, EC 2.5.1.16
   S-Adenosylmethioninamine + Putrescine → 5-Methylthioadenosine + H+ + Spermidine  (cytosol)

24. 5  methylthioadenosine phosphorylase, EC 2.4.2.28
   5-Methylthioadenosine + Phosphate → Adenine + 5-Methylthio-5-deoxy-D-ribose 1-phosphate  (cytosol)
   Genes: WP_013581160.1

25. 5-methylthioribose-1-phosphate isomerase, EC 5.3.1.23
   5-Methylthio-5-deoxy-D-ribose 1-phosphate ⇌ 5-Methylthio-5-deoxy-D-ribulose 1-phosphate  (cytosol)
   Genes: WP_013579644.1

26. 5-Methylthio-5-deoxy-D-ribulose 1-phosphate dehydratase, EC 4.2.1.109
   5-Methylthio-5-deoxy-D-ribulose 1-phosphate → H2O + 2,3-diketo-5-methylthio-1-phosphopentane  (cytosol)

27. 2,3-diketo-5-methylthio-1-phosphopentane degradation reaction
   3 H2O + 2 NAD+ + 2,3-diketo-5-methylthio-1-phosphopentane → Formate + 4 H+ + 2 NADH + Phosphate + 2-keto-4-methylthiobutyrate  (cytosol)

28. Glutathionylspermidine synthetase, EC 6.3.1.8, 6.3.1.9
   ATP + Reduced glutathione + Spermidine → ADP + Glutathionylspermidine + H+ + Phosphate  (cytosol)
   Genes: WP_013578630.1

29. Glutathionylspermidine amidase, EC 3.5.1.-, 3.5.1.78
   Glutathionylspermidine + H2O → Reduced glutathione + Spermidine  (cytosol)
   Genes: WP_013578630.1

30. Carbamoyl-phosphate synthase (glutamine-hydrolysing), EC 6.3.5.5
   2 ATP + L-Glutamine + H2O + Bicarbonate → 2 ADP + Carbamoyl phosphate + L-Glutamate + 2 H+ + Phosphate  (cytosol)
   Genes: WP_013579946.1 or WP_013579948.1 or (WP_013579946.1 and WP_013579948.1)